Agmatine biosynthesis in Halomonas urumqiensis

Class: Amine and polyamine biosynthesis. Proteins placed by automatic annotation (unreviewed entries).

Sub-pathway: agmatine from L-arginine
Step 1 of 1: arginine decarboxylase (EC 4.1.1.19). Genes: speA (C1H70_05780, A0A2N7ULB6)
  L-arginine + H(+) = agmatine + CO2 [RHEA:17641]
